Organism: Blastomonas ursincola. Proteins placed by automatic annotation (unreviewed entries).

Sub-pathway: L-histidine from 5-phospho-alpha-D-ribose 1-diphosphate
Step 1 of 9: ATP phosphoribosyltransferase (EC 2.4.2.17). Genes: hisG (FG486_13780, A0A7V8U9T7)
  1-(5-phospho-beta-D-ribosyl)-ATP + diphosphate = 5-phospho-alpha-D-ribose 1-diphosphate + ATP [RHEA:18473]
Step 2 of 9: phosphoribosyl-ATP diphosphatase (EC 3.6.1.31). Genes: hisE (FG486_16135, A0A7V8RG63)
  1-(5-phospho-beta-D-ribosyl)-ATP + H2O = 1-(5-phospho-beta-D-ribosyl)-5'-AMP + diphosphate + H(+) [RHEA:22828]
Step 3 of 9: phosphoribosyl-AMP cyclohydrolase (EC 3.5.4.19); phosphoribosyl-ATP diphosphatase (EC 3.6.1.31). Genes: hisI (FG486_09900, A0A7V8RDZ0)
  1-(5-phospho-beta-D-ribosyl)-5'-AMP + H2O = 1-(5-phospho-beta-D-ribosyl)-5-[(5-phospho-beta-D-ribosylamino)methylideneamino]imidazole-4-carboxamide [RHEA:20049]
  1-(5-phospho-beta-D-ribosyl)-ATP + H2O = 1-(5-phospho-beta-D-ribosyl)-5'-AMP + diphosphate + H(+) [RHEA:22828]
Step 4 of 9: 1-(5-phosphoribosyl)-5-[(5-phosphoribosylamino)methylideneamino]imidazole-4-carboxamide isomerase (EC 5.3.1.16). Genes: hisA (FG486_16120, A0A7V8RG59)
  1-(5-phospho-beta-D-ribosyl)-5-[(5-phospho-beta-D-ribosylamino)methylideneamino]imidazole-4-carboxamide = 5-[(5-phospho-1-deoxy-D-ribulos-1-ylimino)methylamino]-1-(5-phospho-beta-D-ribosyl)imidazole-4-carboxamide [RHEA:15469]
Step 5 of 9: imidazole glycerol-phosphate synthase (EC 4.3.2.10). Genes: hisF (FG486_16125, A0A7V8RGB4)
  5-[(5-phospho-1-deoxy-D-ribulos-1-ylimino)methylamino]-1-(5-phospho-beta-D-ribosyl)imidazole-4-carboxamide + L-glutamine = D-erythro-1-(imidazol-4-yl)glycerol 3-phosphate + 5-amino-1-(5-phospho-beta-D-ribosyl)imidazole-4-carboxamide + L-glutamate + H(+) [RHEA:24793]
Step 5 of 9: imidazole glycerol-phosphate synthase (EC 4.3.2.10); glutaminase (EC 3.5.1.2). Genes: hisH (FG486_16115, A0A7V8RGJ1)
  5-[(5-phospho-1-deoxy-D-ribulos-1-ylimino)methylamino]-1-(5-phospho-beta-D-ribosyl)imidazole-4-carboxamide + L-glutamine = D-erythro-1-(imidazol-4-yl)glycerol 3-phosphate + 5-amino-1-(5-phospho-beta-D-ribosyl)imidazole-4-carboxamide + L-glutamate + H(+) [RHEA:24793]
  L-glutamine + H2O = L-glutamate + NH4(+) [RHEA:15889]
Step 6 of 9: imidazoleglycerol-phosphate dehydratase (EC 4.2.1.19). Genes: hisB (FG486_16110, A0A7V8RG79)
  D-erythro-1-(imidazol-4-yl)glycerol 3-phosphate = 3-(imidazol-4-yl)-2-oxopropyl phosphate + H2O [RHEA:11040]
Step 7 of 9: histidinol-phosphate transaminase (EC 2.6.1.9). Genes: hisC (FG486_08015, A0A7V8RD89)
  L-histidinol phosphate + 2-oxoglutarate = 3-(imidazol-4-yl)-2-oxopropyl phosphate + L-glutamate [RHEA:23744]
Step 9 of 9: histidinol dehydrogenase (EC 1.1.1.23). Genes: hisD (FG486_13775, A0A7V8U9H1)
  L-histidinol + 2 NAD(+) + H2O = L-histidine + 2 NADH + 3 H(+) [RHEA:20641]

Pathway: L-histidine biosynthesis (amino-acid biosynthesis) in Blastomonas ursincola.
